Cellular respiration > tricarboxylic acid cycle > citrate synthase
Petunia axillaris, MapMan bin assignment (PLAZA 5.0)

Identifier: 2.3.1
Parent bin: Cellular respiration > tricarboxylic acid cycle

Genes assigned to this bin (1):
- Peaxi162Scf00402g00612
